Organism: Streptomyces murinus. Proteins placed by automatic annotation (unreviewed entries).

Member: CDP-diacylglycerol--glycerol-3-phosphate 1-phosphatidyltransferase (EC 2.7.8.5). Genes: HDA42_005594 (A0A7W3RNS8)
  a CDP-1,2-diacyl-sn-glycerol + sn-glycerol 3-phosphate = a 1,2-diacyl-sn-glycero-3-phospho-(1'-sn-glycero-3'-phosphate) + CMP + H(+) [RHEA:12593]
Other members. Genes: HDA42_001558 (A0A7W3RJV8)

Pathway: phospholipid metabolism (lipid metabolism) in Streptomyces murinus.
